Organism: Zea mays B73
Source: MaizeGDB_E2P2_B73 E2P2 pathway table (computationally predicted pathway/genome database)

Steps:
1. a 2,3,4-saturated fatty acid + coenzyme A + ATP => a 2,3,4-saturated fatty acyl CoA + diphosphate + AMP (EC 6.2.1)
   no enzyme is linked to this step in the database
2. a 2,3,4-saturated fatty acyl CoA + dioxygen => a (2E)-2-enoyl-CoA + hydrogen peroxide (EC 1.3.3.6)
   enzyme: acyl-CoA oxidase, encoded by Zm00001eb016980, Zm00001eb083480, Zm00001eb123620, Zm00001eb148110, Zm00001eb167230, Zm00001eb200160, Zm00001eb259720, Zm00001eb282120, Zm00001eb334170, Zm00001eb376020, Zm00001eb379490
3. a (2E)-2-enoyl-CoA + H2O <=> a 2,3,4-saturated (3S)-3-hydroxyacyl-CoA (EC 4.2.1.17)
   enzyme: enoyl-CoA hydratase, encoded by Zm00001eb023080, Zm00001eb116090, Zm00001eb116970, Zm00001eb203470, Zm00001eb237380, Zm00001eb237390, Zm00001eb249240, Zm00001eb249250, Zm00001eb285730, Zm00001eb318240, Zm00001eb340720, Zm00001eb409740
4. a 2,3,4-saturated (3S)-3-hydroxyacyl-CoA + NAD+ <=> a 2,3,4-saturated 3-oxoacyl-CoA + NADH + H+ (EC 1.1.1.35)
   enzyme: 3-hydroxyacyl-CoA dehydrogenase, encoded by Zm00001eb116970, Zm00001eb203470, Zm00001eb237380, Zm00001eb237390, Zm00001eb285730, Zm00001eb340720, Zm00001eb369580
5. a 2,3,4-saturated 3-oxoacyl-CoA + coenzyme A => a 2,3,4-saturated fatty acyl CoA + acetyl-CoA (EC 2.3.1.16)
   enzyme: acetyl-CoA C-acyltransferase, encoded by Zm00001eb037560, Zm00001eb059590, Zm00001eb086470, Zm00001eb222320, Zm00001eb231150, Zm00001eb258950

Genes (30): Zm00001eb016980, Zm00001eb083480, Zm00001eb123620, Zm00001eb148110, Zm00001eb167230, Zm00001eb200160, Zm00001eb259720, Zm00001eb282120, Zm00001eb334170, Zm00001eb376020, Zm00001eb379490, Zm00001eb023080, Zm00001eb116090, Zm00001eb116970, Zm00001eb203470, Zm00001eb237380, Zm00001eb237390, Zm00001eb249240, Zm00001eb249250, Zm00001eb285730, Zm00001eb318240, Zm00001eb340720, Zm00001eb409740, Zm00001eb369580, Zm00001eb037560, Zm00001eb059590, Zm00001eb086470, Zm00001eb222320, Zm00001eb231150, Zm00001eb258950

The pathway described above is: fatty acid β-oxidation II (peroxisome)

Identifier: PWY-5136
Synonyms: fatty acid β-oxidation II (plants)
Pathway class: Fatty Acid Degradation
Part of: superpathway of glyoxylate cycle and fatty acid degradation
Linked pathways: a (2E)-2-enoyl-CoA -> fatty acid β-oxidation III (unsaturated, odd number); a 2,3,4-saturated (3S)-3-hydroxyacyl-CoA -> unsaturated, even numbered fatty acid β-oxidation
Evidence in the reference record: computational

Summary (from the reference record of this pathway):
The major site for fatty acid β-oxidation in animal cells is the mitochondrion. In plant cells, on the other side, the major sites are the peroxisome and glyoxysome (a specialized peroxisome found only in germinating seeds). The mitochondrion is also active, but is most likely reponsible only for degradation of branched-chain fatty acids. Another major difference lies in the structure of the enzymes. In animal mitochondria each enzyme of β-oxidation is a separate soluble protein. In contrast, plant peroxisomes and glyoxysomes contain multifunctional proteins (MFP) that catalyze multiple steps of the pathway. The main biochemical difference between the animal and bacterial β-oxidation pathway (see fatty acid β-oxidation I (generic)) and the plant peroxisomal counterpart lies in the first step, which converts an acyl-CoA to a (2E)-2-enoyl-CoA. In bacteria or animal mitochondria, this reaction is catalyzed by acyl-CoA dehydrogenase. The electrons removed by the oxidation pass through the respiratory chain to oxygen, generating water as the final product. In plant peroxisomes, this reaction is catalyzed by short-chain acyl-CoA oxidase. The electrons pass directly to oxygen and produce hydrogen peroxide, which is immediately cleaved by peroxisomal catalases. It is still debated whether fatty acids are activated to acyl-CoAs prior or after their transportation into peroxisomes. Two peroxisomal acyl-CoA synthetases have been recently identified and characterized from Arabidopsis thaliana [PMID 12366803]. Both enzymes are able to activate the full spectrum of fatty acids naturally found in the seed, and both genes are strongly induced during seed germination. These observations suggest that the two peroxisomal enzymes are involved in the fatty acid β-oxidation pathway.
